CDP-diacylglycerol biosynthesis in Brevundimonas vancanneytii

Class: Phospholipid metabolism. Proteins placed by automatic annotation (unreviewed entries).

Sub-pathway: CDP-diacylglycerol from sn-glycerol 3-phosphate
Step 3 of 3: phosphatidate cytidylyltransferase (EC 2.7.7.41). Genes: cdsA (NCTC9239_01877, A0A4P1K8X4)
  a 1,2-diacyl-sn-glycero-3-phosphate + CTP + H(+) = a CDP-1,2-diacyl-sn-glycerol + diphosphate [RHEA:16229]
